Pyridoxal 5'-phosphate biosynthesis in Flavimobilis soli

Class: Cofactor biosynthesis. Proteins placed by automatic annotation (unreviewed entries).

Member: pyridoxal 5'-phosphate synthase (glutamine hydrolyzing) (EC 4.3.3.6). Genes: pdxS (ATL41_0375, A0A2A9EBT6)
  aldehydo-D-ribose 5-phosphate + D-glyceraldehyde 3-phosphate + L-glutamine = pyridoxal 5'-phosphate + L-glutamate + phosphate + 3 H2O + H(+) [RHEA:31507]
Member: pyridoxal 5'-phosphate synthase (glutamine hydrolyzing) (EC 4.3.3.6); glutaminase (EC 3.5.1.2). Genes: pdxT (ATL41_0371, A0A2A9EAJ4)
  aldehydo-D-ribose 5-phosphate + D-glyceraldehyde 3-phosphate + L-glutamine = pyridoxal 5'-phosphate + L-glutamate + phosphate + 3 H2O + H(+) [RHEA:31507]
  L-glutamine + H2O = L-glutamate + NH4(+) [RHEA:15889]
